Pathway: Propanoate metabolism - Fusarium poae
KEGG pathway fpoa00640
Organism: Fusarium poae (Eukaryotes > Fungi > Ascomycetes > Sordariomycetes)
Genes are placed on KEGG's reference pathway by orthology. The organism may not use every step.
Class: Metabolism > Carbohydrate metabolism

[Malonate semialdehyde pathway, propanoyl-CoA => acetyl-CoA (module M00013, complete in this genome)]
Step 1: Propanoyl-CoA <=> Propenoyl-CoA. Propanoyl-CoA + Oxygen <=> Propenoyl-CoA + Hydrogen peroxide (R12356, EC 1.3.3.6). Catalysed by acyl-CoA oxidase: FPOAC1_002417.
Step 2: Propenoyl-CoA <=> 3-Hydroxypropionyl-CoA. 3-Hydroxypropionyl-CoA <=> Propenoyl-CoA + H2O (R03045, EC 4.2.1.17, 4.2.1.-). Catalysed by enoyl-CoA hydratase: FPOAC1_005605, FPOAC1_007475, FPOAC1_011067; multifunctional beta-oxidation protein: FOX2 (FPOAC1_012007).
Step 3: 3-Hydroxypropionyl-CoA => 3-Hydroxypropanoate. 3-Hydroxypropanoate + CoA <=> 3-Hydroxypropionyl-CoA + H2O (R03158, EC 3.1.2.4). Catalysed by 3-hydroxyisobutyryl-CoA hydrolase: FPOAC1_010777.
Step 4: 3-Hydroxypropanoate <=> 3-Oxopropanoate. 3-Hydroxypropanoate + NAD+ <=> 3-Oxopropanoate + NADH + H+ (R01608, EC 1.1.1.59). Catalysed by 3-hydroxyisobutyrate/3-hydroxypropionate dehydrogenase: FPOAC1_008401.
Step 5: 3-Oxopropanoate => Acetyl-CoA. 3-Oxopropanoate + CoA + NAD+ <=> Acetyl-CoA + CO2 + NADH + H+ (R00705, EC 1.2.1.18, 1.2.1.27). Catalysed by malonate-semialdehyde dehydrogenase (acetylating) / methylmalonate-semialdehyde dehydrogenase: ALDH6A1 (FPOAC1_000511), FPOAC1_001926. Alternatively: 3-Oxopropanoate + CoA + NADP+ <=> Acetyl-CoA + CO2 + NADPH + H+ (R00706, EC 1.2.1.18). Catalysed by malonate-semialdehyde dehydrogenase (acetylating) / methylmalonate-semialdehyde dehydrogenase: ALDH6A1, FPOAC1_001926.

[Further reactions]
Oxaloacetate + Propanoyl-CoA <=> 2-Methylcitrate. 2-Methylcitrate + CoA <=> Propanoyl-CoA + Oxaloacetate + H2O (R00931, EC 2.3.3.5). Catalysed by 2-methylcitrate synthase: FPOAC1_000181.
2-Methylcitrate => (Z)-But-2-ene-1,2,3-tricarboxylate. 2-Methylcitrate <=> (Z)-But-2-ene-1,2,3-tricarboxylate + H2O (R04424, EC 4.2.1.79). Catalysed by 2-methylcitrate dehydratase: FPOAC1_004992.
(2S,3R)-3-Hydroxybutane-1,2,3-tricarboxylate <=> Succinate. (2S,3R)-3-Hydroxybutane-1,2,3-tricarboxylate <=> Pyruvate + Succinate (R00409, EC 4.1.3.30). Catalysed by isocitrate/methylisocitrate lyase: FPOAC1_000180, ICL1 (FPOAC1_002975).
Propanoyl-CoA <=> Propionyladenylate. Propionyladenylate + CoA <=> AMP + Propanoyl-CoA (R00926, EC 6.2.1.1, 6.2.1.17). Catalysed by acetyl-CoA synthetase: ACU5_1 (FPOAC1_000341), ACU5_2 (FPOAC1_001858); propionyl-CoA synthetase: FPOAC1_003211.
Propionyladenylate <=> Propanoate. ATP + Propanoate <=> Diphosphate + Propionyladenylate (R01354, EC 6.2.1.1, 6.2.1.17). Catalysed by acetyl-CoA synthetase: ACU5_1, ACU5_2; propionyl-CoA synthetase: FPOAC1_003211.
Thiamin diphosphate + 2-Oxobutanoate => 2-(alpha-Hydroxypropyl)thiamine diphosphate. 2-Oxobutanoate + Thiamin diphosphate <=> 2-(alpha-Hydroxypropyl)thiamine diphosphate + CO2 (R10996, EC 1.2.4.4). Catalysed by 2-oxoisovalerate dehydrogenase E1 component subunit alpha: FPOAC1_012454, FPOAC1_013104, FPOAC1_013847; 2-oxoisovalerate dehydrogenase E1 component subunit beta: FPOAC1_004744, FPOAC1_013105, FPOAC1_013846.
2-(alpha-Hydroxypropyl)thiamine diphosphate + Enzyme N6-(lipoyl)lysine <=> Enzyme N6-(S-propyldihydrolipoyl)lysine + Thiamin diphosphate (R10997, EC 1.2.4.4). Catalysed by 2-oxoisovalerate dehydrogenase E1 component subunit alpha: FPOAC1_012454, FPOAC1_013104, FPOAC1_013847; 2-oxoisovalerate dehydrogenase E1 component subunit beta: FPOAC1_004744, FPOAC1_013105, FPOAC1_013846.
Enzyme N6-(S-propyldihydrolipoyl)lysine => Enzyme N6-(dihydrolipoyl)lysine + Propanoyl-CoA. Propanoyl-CoA + Enzyme N6-(dihydrolipoyl)lysine <=> CoA + Enzyme N6-(S-propyldihydrolipoyl)lysine (R10998, EC 2.3.1.168). Catalysed by 2-oxoisovalerate dehydrogenase E2 component (dihydrolipoyl transacylase): FPOAC1_001100, FPOAC1_013103, FPOAC1_013848.
Enzyme N6-(dihydrolipoyl)lysine => Enzyme N6-(lipoyl)lysine. Enzyme N6-(dihydrolipoyl)lysine + NAD+ <=> Enzyme N6-(lipoyl)lysine + NADH + H+ (R07618, EC 1.8.1.4). Catalysed by dihydrolipoyl dehydrogenase: LPD1 (FPOAC1_011793), FPOAC1_008217.
Propanoate <=> Propanoyl phosphate. ATP + Propanoate <=> ADP + Propanoyl phosphate (R01353, EC 2.7.2.1). Catalysed by acetate kinase: FPOAC1_001395.
beta-Alanine <=> 3-Oxopropanoate. beta-Alanine + 2-Oxoglutarate <=> 3-Oxopropanoate + L-Glutamate (R00908, EC 2.6.1.19). Catalysed by 4-aminobutyrate aminotransferase / (S)-3-amino-2-methylpropionate transaminase: FPOAC1_008110, FPOAC1_010466.
Acetyl-CoA => Malonyl-CoA. ATP + Acetyl-CoA + HCO3- <=> ADP + Orthophosphate + Malonyl-CoA (R00742, EC 6.4.1.2). Catalysed by acetyl-CoA carboxylase / biotin carboxylase 1: ACC1 (FPOAC1_010287).
(S)-Methylmalonate semialdehyde => Propanoyl-CoA. (S)-Methylmalonate semialdehyde + CoA + NAD+ <=> Propanoyl-CoA + CO2 + NADH + H+ (R00935, EC 1.2.1.27). Catalysed by malonate-semialdehyde dehydrogenase (acetylating) / methylmalonate-semialdehyde dehydrogenase: ALDH6A1, FPOAC1_001926.
Succinate <=> Succinyl-CoA. GTP + Succinate + CoA <=> GDP + Orthophosphate + Succinyl-CoA (R00432, EC 6.2.1.4). Catalysed by succinyl-CoA synthetase alpha subunit: TCA8 (FPOAC1_002171), FPOAC1_011688; succinyl-CoA synthetase beta subunit: TCA9 (FPOAC1_009614), FPOAC1_011694.

[Modules complete in this genome]
Malonate semialdehyde pathway, propanoyl-CoA => acetyl-CoA (M00013)
